Tryptophan metabolism - Haemaphysalis longicornis (longhorned tick)
KEGG pathway hlg00380
Organism: Haemaphysalis longicornis (longhorned tick) (Eukaryotes > Animals > other Arthropods > Chelicerates)
Derived from the reference map by orthology, which does not show that the pathway is active here.
Only part of this genome's gene assignments is listed here.
Class: Metabolism > Amino acid metabolism

[Reactions]
  2-Amino-3-carboxymuconate semialdehyde => 2-Aminomuconate semialdehyde. 2-Amino-3-carboxymuconate semialdehyde <=> 2-Aminomuconate semialdehyde + CO2 (R04323, EC 4.1.1.45). Catalysed by aminocarboxymuconate-semialdehyde decarboxylase: 144169869.
  2-Oxoadipate => Glutaryl-CoA. 2-Oxoadipate + CoA + NAD+ <=> Glutaryl-CoA + CO2 + NADH + H+ (R01933, EC 1.2.1.-). Catalysed by dihydrolipoyl dehydrogenase: 144151586.
